sulfoquinovosyl diacylglycerol biosynthesis

Organism: Zea mays Ki3
Source: MaizeGDB_E2P2_Ki3 E2P2 pathway table (computationally predicted pathway/genome database)

Reaction steps:
1. UDP-α-D-glucose + sulfite + H+ => UDP-α-D-sulfoquinovopyranose + H2O (EC 3.13.1.1; RXN-1223)
   enzyme: UDP-sulfoquinovose synthase, encoded by Zm00029ab361990
2. UDP-α-D-sulfoquinovopyranose + a 1,2-diacyl-sn-glycerol => a 1,2-diacyl-3-(6-sulfo-α-D-quinovosyl)-sn-glycerol + UDP + H+ (EC 2.4.1; RXN-1224)
   no enzyme is linked to this step in the database

Genes (1): Zm00029ab361990

Identifier: PWYQT-4427
Synonyms: SQDG biosynthesis
Pathway class: Fatty Acid and Lipid Biosynthesis
Evidence in the reference record: computational

Summary (from the reference record of this pathway):
Photosynthetic membranes, such as plant chloroplast membranes, need a certain amount of anionic lipids for their proper function. These anionic lipids can be either provided as phospholipids (i.e. phosphatidylglycerol) or sulfolipids (i.e. sulfoquinovosyldiacylglycerol or SQDG). SQDG is also classified as a glycolipid. However the characteristic structure of SQDG is the unique head group constituent sulfoquinovose, which is a derivative of glucose where 6-hydroxy is replaced by sulfonate. The synthesis of SQDG is not crucial under normal growth condition. It only becomes important when phosphate is limited[PMID 9465123]. Under such conditions, the increase of SQDG levels compensates the decrease of phospholipids and ensures a constant proportion of anionic lipids in chloroplast membranes [PMID 14675442].
